Organism: Aspergillus candidus. Proteins placed by automatic annotation (unreviewed entries).

Sub-pathway: L-glutamate 5-semialdehyde from L-glutamate
Step 2 of 2: glutamate-5-semialdehyde dehydrogenase (EC 1.2.1.41). Genes: BDW47DRAFT_114618 (A0A2I2FP44)
  L-glutamate 5-semialdehyde + phosphate + NADP(+) = L-glutamyl 5-phosphate + NADPH + H(+) [RHEA:19541]

Sub-pathway: L-glutamate 5-semialdehyde from L-ornithine
Step 1 of 1: ornithine aminotransferase (EC 2.6.1.13). Genes: BDW47DRAFT_119318 (A0A2I2F4V4), BDW47DRAFT_109986 (A0A2I2F530)
  a 2-oxocarboxylate + L-ornithine = L-glutamate 5-semialdehyde + an L-alpha-amino acid [RHEA:13877]

Sub-pathway: L-proline from L-glutamate 5-semialdehyde
Step 1 of 1: pyrroline-5-carboxylate reductase (EC 1.5.1.2). Genes: BDW47DRAFT_110645 (A0A2I2F3W3)
  L-proline + NADP(+) = (S)-1-pyrroline-5-carboxylate + NADPH + 2 H(+) [RHEA:14109]

Pathway: L-proline biosynthesis (amino-acid biosynthesis) in Aspergillus candidus.
